tRNA modification in Sphaerochaeta pleomorpha Grapes

Genome GCF_000236685.1 (Spirochaetota); 31 of 67 orthologous groups present.

- DusA, tRNA-dihydrouridine synthase (COG0042; EC 1.3.1.91): SPIGRAPES_RS10875 (WP_014270800.1, 333 aa)
  (1) 5,6-dihydrouridine(20) in tRNA + NADP(+) = uridine(20) in tRNA + NADPH + H(+). (2) 5,6-dihydrouridine(20) in tRNA + NAD(+) = uridine(20) in tRNA + NADH + H(+)
- MiaA, tRNA A37 N6-isopentenylltransferase MiaA (COG0324; EC 2.5.1.75): SPIGRAPES_RS16075 (WP_014271816.1, 320 aa)
  adenosine(37) in tRNA + dimethylallyl diphosphate = N(6)-dimethylallyladenosine(37) in tRNA + diphosphate
- MiaB, tRNA A37 methylthiotransferase MiaB (COG0621; EC 2.8.4.3): SPIGRAPES_RS01835 (WP_014269078.1, 432 aa), SPIGRAPES_RS13030 (WP_155816747.1, 450 aa), SPIGRAPES_RS14765 (WP_014271558.1, 434 aa)
  N(6)-dimethylallyladenosine(37) in tRNA + (sulfur carrier)-SH + AH2 + 2 S-adenosyl-L-methionine = 2-methylsulfanyl-N(6)-dimethylallyladenosine(37) in tRNA + (sulfur carrier)-H + 5'-deoxyadenosine + L-methionine + A + S-adenosyl-L-homocysteine + 2 H(+)
- TsaB, tRNA A37 threonylcarbamoyladenosine modification protein TsaB (COG1214): SPIGRAPES_RS15275 (WP_014271657.1, 237 aa)
- TsaC, tRNA A37 threonylcarbamoyladenosine synthetase subunit TsaC/SUA5/YrdC (COG0009; EC 2.7.7.87): SPIGRAPES_RS02250 (WP_014269158.1, 192 aa)
  L-threonine + hydrogencarbonate + ATP = L-threonylcarbamoyladenylate + diphosphate + H2O
- TsaD, tRNA A37 threonylcarbamoyltransferase TsaD (COG0533; EC 2.3.1.234): SPIGRAPES_RS02625 (WP_014269231.1, 339 aa)
  L-threonylcarbamoyladenylate + adenosine(37) in tRNA = N(6)-L-threonylcarbamoyladenosine(37) in tRNA + AMP + H(+)
- TsaE, tRNA A37 threonylcarbamoyladenosine biosynthesis protein TsaE (COG0802): SPIGRAPES_RS15280 (WP_014271658.1, 139 aa)
- TcdA, tRNA A37 threonylcarbamoyladenosine dehydratase (COG1179): SPIGRAPES_RS03765 (WP_014269446.1, 265 aa)
- Trm11, tRNA G10 N-methylase Trm11 (COG1041; EC 2.1.1.214): SPIGRAPES_RS11910 (WP_014271000.1, 312 aa)
  guanosine(10) in tRNA + S-adenosyl-L-methionine = N(2)-methylguanosine(10) in tRNA + S-adenosyl-L-homocysteine + H(+)
- TrmB, tRNA G46 N7-methylase TrmB (COG0220; EC 2.1.1.33): SPIGRAPES_RS03105 (WP_014269318.1, 247 aa)
  guanosine(46) in tRNA + S-adenosyl-L-methionine = N(7)-methylguanosine(46) in tRNA + S-adenosyl-L-homocysteine
- TrmD, tRNA G37 N-methylase TrmD (COG0336; EC 2.1.1.228): SPIGRAPES_RS02455 (WP_014269200.1, 250 aa)
  guanosine(37) in tRNA + S-adenosyl-L-methionine = N(1)-methylguanosine(37) in tRNA + S-adenosyl-L-homocysteine + H(+)
- MnmA, tRNA U34 2-thiouridine synthase MnmA/TrmU, contains the PP-loop ATPase domain (COG0482; EC 2.8.1.13): SPIGRAPES_RS05690 (WP_014269817.1, 356 aa)
  S-sulfanyl-L-cysteinyl-[protein] + uridine(34) in tRNA + AH2 + ATP = 2-thiouridine(34) in tRNA + L-cysteinyl-[protein] + A + AMP + diphosphate + H(+)
- MnmE, tRNA U34 5-carboxymethylaminomethyl modifying GTPase MnmE/TrmE (COG0486): SPIGRAPES_RS05860 (WP_155816669.1, 443 aa)
- MnmG, tRNA U34 5-carboxymethylaminomethyl modifying enzyme MnmG/GidA (COG0445): SPIGRAPES_RS05855 (WP_014269847.1, 605 aa)
- PcnB, tRNA nucleotidyltransferase/poly(A) polymerase (COG0617; EC 2.7.7.72): SPIGRAPES_RS02345 (WP_014269177.1, 418 aa), SPIGRAPES_RS02425 (WP_014269193.1, 454 aa)
  a tRNA precursor + 2 CTP + ATP = a tRNA with a 3' CCA end + 3 diphosphate
- QueA, S-adenosylmethionine:tRNA-ribosyltransferase-isomerase (queuine synthetase) (COG0809; EC 2.4.99.17): SPIGRAPES_RS01990 (WP_014269108.1, 346 aa)
  7-aminomethyl-7-carbaguanosine(34) in tRNA + S-adenosyl-L-methionine = epoxyqueuosine(34) in tRNA + adenine + L-methionine + 2 H(+)
- SpoU, tRNA G18 (ribose-2'-O)-methylase SpoU (COG0566; EC 2.1.1.34): SPIGRAPES_RS10240 (WP_014270683.1, 267 aa), SPIGRAPES_RS10820 (WP_014270789.1, 253 aa)
  guanosine(18) in tRNA + S-adenosyl-L-methionine = 2'-O-methylguanosine(18) in tRNA + S-adenosyl-L-homocysteine + H(+)
- TadA, tRNA(Arg) A34 adenosine deaminase TadA (COG0590; EC 3.5.4.33): SPIGRAPES_RS03295 (WP_041384916.1, 156 aa), SPIGRAPES_RS16300 (WP_014271861.1, 169 aa)
  adenosine(34) in tRNA + H2O + H(+) = inosine(34) in tRNA + NH4(+)
- RluF, tRNA(Tyr)-35 pseudouridylate synthase RluF (COG1187): SPIGRAPES_RS02115 (WP_014269133.1, 250 aa)
- Tgt, Queuine/archaeosine tRNA-ribosyltransferase (COG0343; EC 2.4.2.29): SPIGRAPES_RS02075 (WP_014269125.1, 374 aa)
  7-aminomethyl-7-carbaguanine + guanosine(34) in tRNA = 7-aminomethyl-7-carbaguanosine(34) in tRNA + guanine
- TilS, tRNA(Ile)-lysidine synthase TilS/MesJ or tRNA-C32 2-thiocytidine synthase TtcA (COG0037; EC 6.3.4.19;EC 2.8.1.-): SPIGRAPES_RS00665 (WP_014268849.1, 251 aa), SPIGRAPES_RS15025 (WP_014271609.1, 476 aa)
  cytidine(34) in tRNA(Ile2) + L-lysine + ATP = lysidine(34) in tRNA(Ile2) + AMP + diphosphate + H(+)
- Trm4, tRNA-C34 or C48 C5-methylase Trm4/Trm9 (COG0144; EC:2.1.1.229;EC 2.1.1.-): SPIGRAPES_RS03415 (WP_014269380.1, 262 aa)
  5-(carboxymethyl)uridine(34) in tRNA + S-adenosyl-L-methionine = 5-(2-methoxy-2-oxoethyl)uridine(34) in tRNA + S-adenosyl-L-homocysteine
- Trm7, tRNA-C32/G34 (ribose-2'-O)-methylase Trm7 (COG0293; EC 2.1.1.205): SPIGRAPES_RS10085 (WP_014270657.1, 201 aa)
  cytidine(32)/guanosine(34) in tRNA + 2 S-adenosyl-L-methionine = 2'-O-methylcytidine(32)/2'-O-methylguanosine(34) in tRNA + 2 S-adenosyl-L-homocysteine + 2 H(+)
- TrmA, tRNA/tmRNA/rRNA uracil-C5-methylase, TrmA/RlmC/RlmD family (COG2265; EC 2.1.1.35;EC 2.1.1.189;EC 2.1.1.190): SPIGRAPES_RS05945 (WP_014269865.1, 383 aa), SPIGRAPES_RS08800 (WP_014270410.1, 385 aa)
  uridine(54) in tRNA + S-adenosyl-L-methionine = 5-methyluridine(54) in tRNA + S-adenosyl-L-homocysteine + H(+); uridine(747) in 23S rRNA + S-adenosyl-L-methionine = 5-methyluridine(747) in 23S rRNA + S-adenosyl-L-homocysteine + H(+); uridine(1939) in 23S rRNA + S-adenosyl-L-methionine = 5-methyluridine(1939) in 23S rRNA + S-adenosyl-L-homocysteine + H(+)
- TrmJ, tRNA-C32,U32 (ribose-2'-O)-methylase TrmJ or a related methyltransferase (COG0565; EC 2.1.1.200): SPIGRAPES_RS05670 (WP_014269813.1, 247 aa)
  (1) cytidine(32) in tRNA + S-adenosyl-L-methionine = 2'-O-methylcytidine(32) in tRNA + S-adenosyl-L-homocysteine + H(+). (2) uridine(32) in tRNA + S-adenosyl-L-methionine = 2'-O-methyluridine(32) in tRNA + S-adenosyl-L-homocysteine + H(+)
- CmoM, tRNA-U34 5-carboxymethoxyuridine methylase CmoM (COG2227; EC:2.1.1.-): SPIGRAPES_RS04235 (WP_014269533.1, 195 aa)
- TapT, tRNA-U47 aminocarboxypropyltransferase TapT (COG1187; EC:2.5.1.25): SPIGRAPES_RS02115 (WP_014269133.1, 250 aa)
  a uridine in tRNA + S-adenosyl-L-methionine = a 3-[(3S)-3-amino-3-carboxypropyl]uridine in tRNA + S-methyl-5'-thioadenosine + H(+)
- TrmL, tRNA(Leu) C34 or U34 (ribose-2'-O)-methylase TrmL, contains SPOUT domain (COG0219; EC 2.1.1.207): SPIGRAPES_RS15905 (WP_014271783.1, 168 aa)
  (1) cytidine(34) in tRNA + S-adenosyl-L-methionine = 2'-O-methylcytidine(34) in tRNA + S-adenosyl-L-homocysteine + H(+). (2) 5-carboxymethylaminomethyluridine(34) in tRNA(Leu) + S-adenosyl-L-methionine = 5-carboxymethylaminomethyl-2'-O-methyluridine(34) in tRNA(Leu) + S-adenosyl-L-homocysteine + H(+)
- Trm14, tRNA-G6 N2-methylase Trm14 (COG0116; EC 2.1.1.256): SPIGRAPES_RS06000 (WP_014269876.1, 748 aa)
  guanosine(6) in tRNA + S-adenosyl-L-methionine = N(2)-methylguanosine(6) in tRNA + S-adenosyl-L-homocysteine + H(+)
- TruA, tRNA-U38,U39,U40 pseudouridine synthase TruA (COG0101; EC 5.4.99.12): SPIGRAPES_RS12480 (WP_014271105.1, 281 aa)
  uridine(38/39/40) in tRNA = pseudouridine(38/39/40) in tRNA
- TruB, tRNA-U55 pseudouridine synthase TruB (COG0130; EC 5.4.99.25): SPIGRAPES_RS02040 (WP_014269118.1, 294 aa)
  uridine(55) in tRNA = pseudouridine(55) in tRNA
Not found in this genome: MiaE (COG4445), Bud32 (COG3642), Pcc1 (COG2892), MnmC (COG4121), QueC (COG0603), QueD (COG0720), QueE (COG0602), QueFC (COG0780), QueG (COG1600), CCA1 (COG1746), Cgi121 (COG1617), Gcd14 (COG2519), Pus10 (COG1258), SEN2 (COG1676), SelU (COG2603), Tan1 (COG1818), Thg1 (COG4021), TiaS (COG1571), TmcA (COG1444), TmcAL (COG1323), Trl1 (COG5324), Trm5 (COG2520), TrmFO (COG1206), Dcm (COG0270), CmoB (COG0500), TrmK (COG2384), TrmN6 (COG4123), TrmO (COG1720), TrmR (COG4122), TrmY (COG1901), Trm1 (COG1867), Trm10 (COG2419), TruD (COG0585), Tyw1 (COG0731), Tyw3 (COG1590),  (COG2117)
